Organism: Stappia indica. Proteins placed by automatic annotation (unreviewed entries).

Sub-pathway: (S)-3-hydroxy-3-methylglutaryl-CoA from (R)-mevalonate
Step 1 of 1: hydroxymethylglutaryl-CoA reductase (EC 1.1.1.88). Genes: SAMN05421512_108156 (A0A285T412)
  (R)-mevalonate + 2 NAD(+) + CoA = (3S)-3-hydroxy-3-methylglutaryl-CoA + 2 NADH + 2 H(+) [RHEA:14833]

Pathway: (R)-mevalonate degradation (metabolic intermediate metabolism) in Stappia indica.
